Fatty acids biosynthesis in Asaia bogorensis NBRC 16594

Genome GCF_001547995.1 (Alphaproteobacteria); 13 of 15 orthologous groups present.

- AccA, Acetyl-CoA carboxylase alpha subunit (COG0825; EC 6.4.1.2): Asbog_RS09450 (WP_062164959.1, 318 aa)
  hydrogencarbonate + acetyl-CoA + ATP = malonyl-CoA + ADP + phosphate + H(+)
- AccB, Biotin carboxyl carrier protein (COG0511): Asbog_RS10370 (WP_023979561.1, 151 aa)
- AccC, Biotin carboxylase (COG0439; EC 6.3.4.14): Asbog_RS10365 (WP_062165080.1, 448 aa)
  N(6)-biotinyl-L-lysyl-[protein] + hydrogencarbonate + ATP = N(6)-carboxybiotinyl-L-lysyl-[protein] + ADP + phosphate + H(+)
- AccD, Acetyl-CoA carboxylase beta subunit (COG0777; EC 6.4.1.2): Asbog_RS00495 (WP_062163697.1, 289 aa)
  hydrogencarbonate + acetyl-CoA + ATP = malonyl-CoA + ADP + phosphate + H(+)
- FabD, Malonyl CoA-acyl carrier protein transacylase (COG0331; EC 2.3.1.39): Asbog_RS04575 (WP_062164244.1, 323 aa)
  holo-[ACP] + malonyl-CoA = malonyl-[ACP] + CoA
- FabH, 3-oxoacyl-[acyl-carrier-protein] synthase III (COG0332; EC 2.3.1.41;EC 2.3.1.180): Asbog_RS05275 (WP_062164338.1, 317 aa)
  a fatty acyl-[ACP] + malonyl-[ACP] + H(+) = a 3-oxoacyl-[ACP] + holo-[ACP] + CO2; malonyl-[ACP] + acetyl-CoA + H(+) = 3-oxobutanoyl-[ACP] + CO2 + CoA
- FabG, 3-oxoacyl-[acyl-carrier-protein] reductase (COG1028; EC 1.1.1.100): Asbog_RS00010 (WP_062163621.1, 270 aa), Asbog_RS00965 (WP_062163759.1, 277 aa), Asbog_RS01425 (WP_062163817.1, 286 aa), Asbog_RS01490 (WP_062163825.1, 259 aa), Asbog_RS01590 (WP_062163838.1, 255 aa), Asbog_RS02185 (WP_062163924.1, 256 aa), Asbog_RS02840 (WP_062164016.1, 292 aa), Asbog_RS02910 (WP_062164028.1, 248 aa), Asbog_RS04580 (WP_062165708.1, 246 aa), Asbog_RS05135 (WP_062164314.1, 356 aa), Asbog_RS05625 (WP_062164386.1, 265 aa), Asbog_RS06370 (WP_062164487.1, 257 aa), Asbog_RS06455 (WP_231944701.1, 323 aa), Asbog_RS06605 (WP_062164522.1, 253 aa), Asbog_RS06960 (WP_062164579.1, 249 aa), Asbog_RS07325 (WP_269447744.1, 259 aa), Asbog_RS08140 (WP_031240803.1, 266 aa), Asbog_RS08480 (WP_062164795.1, 268 aa), Asbog_RS08790 (WP_062165825.1, 253 aa), Asbog_RS10040 (WP_083510822.1, 252 aa), Asbog_RS10115 (WP_062165044.1, 263 aa), Asbog_RS10120 (WP_062165045.1, 266 aa), Asbog_RS10610 (WP_062165112.1, 255 aa), Asbog_RS10640 (WP_062165118.1, 2114 aa), Asbog_RS10840 (WP_062165150.1, 256 aa), Asbog_RS11795 (WP_062165277.1, 287 aa), Asbog_RS12025 (WP_062165308.1, 259 aa), Asbog_RS13200 (WP_062165476.1, 265 aa), Asbog_RS13370 (WP_062165501.1, 243 aa)
  a (3R)-hydroxyacyl-[ACP] + NADP(+) = a 3-oxoacyl-[ACP] + NADPH + H(+)
- FabA, 3-hydroxymyristoyl/3-hydroxydecanoyl-[acyl carrier protein] dehydratase (COG0764; EC 4.2.1.59): Asbog_RS09315 (WP_031240655.1, 139 aa)
  a (3R)-hydroxyacyl-[ACP] = a (2E)-enoyl-[ACP] + H2O
- FabI, Enoyl-[acyl-carrier-protein] reductase (COG0623; EC 1.3.1.9): Asbog_RS08280 (WP_062164772.1, 280 aa)
  a 2,3-saturated acyl-[ACP] + NAD(+) = a (2E)-enoyl-[ACP] + NADH + H(+)
- FabB, 3-oxoacyl-[acyl-carrier-protein] synthase (COG0304; EC 2.3.1.41): Asbog_RS04590 (WP_023978089.1, 427 aa)
  a fatty acyl-[ACP] + malonyl-[ACP] + H(+) = a 3-oxoacyl-[ACP] + holo-[ACP] + CO2
- FadB, 3-hydroxyacyl-CoA dehydrogenase (COG1250; EC 1.1.1.35): Asbog_RS04745 (WP_062164263.1, 323 aa)
  a (3S)-3-hydroxyacyl-CoA + NAD(+) = a 3-oxoacyl-CoA + NADH + H(+)
- CaiA, Acyl-CoA dehydrogenase (COG1960; EC 1.3.99.-): Asbog_RS10930 (WP_062165164.1, 397 aa)
- AcpP, Acyl carrier protein (COG0236): Asbog_RS04665 (WP_023979234.1, 83 aa), Asbog_RS10640 (WP_062165118.1, 2114 aa)
Not found in this genome: PaaJ (COG0183), CaiD (COG1024)
